Glycogen biosynthesis in Drosophila yakuba

Class: Glycan biosynthesis. Proteins placed by automatic annotation (unreviewed entries).

Member: glycogen(starch) synthase (EC 2.4.1.11). Genes: Dyak\GE26410 (Dyak_GE26410, B4PS90)
  [(1->4)-alpha-D-glucosyl](n) + UDP-alpha-D-glucose = [(1->4)-alpha-D-glucosyl](n+1) + UDP + H(+) [RHEA:18549]
Member: UTP--glucose-1-phosphate uridylyltransferase (EC 2.7.7.9). Genes: Dyak\GE21254 (Dyak_GE21254, B4PEZ4)
  alpha-D-glucose 1-phosphate + UTP + H(+) = UDP-alpha-D-glucose + diphosphate [RHEA:19889]
